Thiamine diphosphate biosynthesis in Serratia symbiotica str. Tucson

Class: Cofactor biosynthesis. Proteins placed by automatic annotation (unreviewed entries).

Sub-pathway: thiamine phosphate from 4-amino-2-methyl-5-diphosphomethylpyrimidine and 4-methyl-5-(2-phosphoethyl)-thiazole
Step 1 of 1: thiamine phosphate synthase (EC 2.5.1.3). Genes: thiE (SSYM_1559, E9CMK6)
  4-methyl-5-(2-phosphooxyethyl)-thiazole + 4-amino-2-methyl-5-(diphosphooxymethyl)pyrimidine + H(+) = thiamine phosphate + diphosphate [RHEA:22328]
  2-(2-carboxy-4-methylthiazol-5-yl)ethyl phosphate + 4-amino-2-methyl-5-(diphosphooxymethyl)pyrimidine + 2 H(+) = thiamine phosphate + CO2 + diphosphate [RHEA:47848]
  2-[(2R,5Z)-2-carboxy-4-methylthiazol-5(2H)-ylidene]ethyl phosphate + 4-amino-2-methyl-5-(diphosphooxymethyl)pyrimidine + 2 H(+) = thiamine phosphate + CO2 + diphosphate [RHEA:47844]

Sub-pathway: thiamine diphosphate from thiamine phosphate
Step 1 of 1: thiamine-phosphate kinase (EC 2.7.4.16). Genes: thiL (SSYM_2309, E9CP74)
  thiamine phosphate + ATP = thiamine diphosphate + ADP [RHEA:15913]

Not placed at a step:
Member: tRNA uracil 4-sulfurtransferase (EC 2.8.1.4). Genes: thiI (SSYM_2314, E9CP79)
  [ThiI sulfur-carrier protein]-S-sulfanyl-L-cysteine + a uridine in tRNA + 2 reduced [2Fe-2S]-[ferredoxin] + ATP + H(+) = [ThiI sulfur-carrier protein]-L-cysteine + a 4-thiouridine in tRNA + 2 oxidized [2Fe-2S]-[ferredoxin] + AMP + diphosphate [RHEA:24176]
  [ThiS sulfur-carrier protein]-C-terminal Gly-Gly-AMP + S-sulfanyl-L-cysteinyl-[cysteine desulfurase] + AH2 = [ThiS sulfur-carrier protein]-C-terminal-Gly-aminoethanethioate + L-cysteinyl-[cysteine desulfurase] + A + AMP + 2 H(+) [RHEA:43340]
Member: phosphomethylpyrimidine synthase (EC 4.1.99.17). Genes: thiC (SSYM_1560, E9CMK7)
  5-amino-1-(5-phospho-beta-D-ribosyl)imidazole + S-adenosyl-L-methionine = 4-amino-2-methyl-5-(phosphooxymethyl)pyrimidine + CO + 5'-deoxyadenosine + formate + L-methionine + 3 H(+) [RHEA:24840]
Member: thiazole synthase (EC 2.8.1.10). Genes: thiG (SSYM_1556, E9CMK3)
  [ThiS sulfur-carrier protein]-C-terminal-Gly-aminoethanethioate + 2-iminoacetate + 1-deoxy-D-xylulose 5-phosphate = [ThiS sulfur-carrier protein]-C-terminal Gly-Gly + 2-[(2R,5Z)-2-carboxy-4-methylthiazol-5(2H)-ylidene]ethyl phosphate + 2 H2O + H(+) [RHEA:26297]
Other members. Genes: thiD (SSYM_1980, E9CNI1)
